Organism: Gossypium hirsutum
Source: MapMan bin assignment (PLAZA 5.0)

Genes assigned to this bin (8):
Gohir.A01G217800, Gohir.A04G076900, Gohir.A11G325300, Gohir.A13G084800, Gohir.D01G206700, Gohir.D04G116000, Gohir.D11G344300, Gohir.D13G096200

MapMan bin: Protein biosynthesis > ribosome biogenesis > large ribosomal subunit (LSU) > LSU proteome > component RPL4
Identifier: 17.1.2.1.2
Parent bin: Protein biosynthesis > ribosome biogenesis > large ribosomal subunit (LSU) > LSU proteome
